A KEGG organism pathway
Organism: Enterobacteriaceae endosymbiont of Plateumaris pusilla (Prokaryotes > Bacteria > Enterobacteria > unclassified Enterobacteriaceae)
Derived from the reference map by orthology, which does not show that the pathway is active here.

Reactions
* Cys-Gly => Glycine + L-Cysteine. Cys-Gly + H2O <=> L-Cysteine + Glycine (R00899, EC 3.4.11.1). Catalysed by leucyl aminopeptidase: GJT83_00775.
* R-S-Cysteinylglycine => S-Substituted L-cysteine + Glycine. R-S-Cysteinylglycine + H2O <=> S-Substituted L-cysteine + Glycine (R04951, EC 3.4.11.1). Catalysed by leucyl aminopeptidase: GJT83_00775.

This pathway is Glutathione metabolism - Enterobacteriaceae endosymbiont of Plateumaris pusilla.
KEGG pathway eep00480
Class: Metabolism > Metabolism of other amino acids
